Glycolysis in Halorubrum californiense DSM 19288

Class: Carbohydrate degradation. Proteins placed by automatic annotation (unreviewed entries).

Sub-pathway: D-glyceraldehyde 3-phosphate and glycerone phosphate from D-glucose
Step 2 of 4: glucose-6-phosphate isomerase (EC 5.3.1.9). Genes: pgi (C463_06232, M0ECX8)
  alpha-D-glucose 6-phosphate = beta-D-fructose 6-phosphate [RHEA:11816]

Sub-pathway: D-glyceraldehyde 3-phosphate from glycerone phosphate
Step 1 of 1: triose-phosphate isomerase (EC 5.3.1.1). Genes: tpiA (C463_01030, M0ELJ0)
  D-glyceraldehyde 3-phosphate = dihydroxyacetone phosphate [RHEA:18585]

Sub-pathway: pyruvate from D-glyceraldehyde 3-phosphate
Step 1 of 5: glyceraldehyde-3-phosphate dehydrogenase (phosphorylating) (EC 1.2.1.12); glyceraldehyde-3-phosphate dehydrogenase (NAD(P)(+)) (phosphorylating) (EC 1.2.1.59). Genes: gap (C463_11765, M0E2C4)
  D-glyceraldehyde 3-phosphate + phosphate + NAD(+) = (2R)-3-phospho-glyceroyl phosphate + NADH + H(+) [RHEA:10300]
  D-glyceraldehyde 3-phosphate + phosphate + NADP(+) = (2R)-3-phospho-glyceroyl phosphate + NADPH + H(+) [RHEA:10296]
Step 2 of 5: phosphoglycerate kinase (EC 2.7.2.3). Genes: pgk (C463_03679, M0EIH2)
  (2R)-3-phosphoglycerate + ATP = (2R)-3-phospho-glyceroyl phosphate + ADP [RHEA:14801]
Step 3 of 5: phosphoglycerate mutase (2,3-diphosphoglycerate-dependent) (EC 5.4.2.11); phosphoglycerate mutase (2,3-diphosphoglycerate-independent) (EC 5.4.2.12). Genes: gpmI (C463_11705, M0E4G4)
  (2R)-2-phosphoglycerate = (2R)-3-phosphoglycerate [RHEA:15901]
Step 4 of 5: phosphopyruvate hydratase (EC 4.2.1.11). Genes: eno (C463_06457, M0EBQ7)
  (2R)-2-phosphoglycerate = phosphoenolpyruvate + H2O [RHEA:10164]
Step 5 of 5: pyruvate kinase (EC 2.7.1.40). Genes: C463_01806 (M0EM72)
  pyruvate + ATP = phosphoenolpyruvate + ADP + H(+) [RHEA:18157]
